A KEGG organism pathway
Organism: Dolichospermum heterosporum (Prokaryotes > Bacteria > Cyanobacteriota > Dolichospermum)
The steps and any description are KEGG's general ones. This genome's genes are matched to them by orthology.
Only part of this genome's gene assignments is listed here.

[Genes]
cysE (NG743_06595): serine O-acetyltransferase [K00640; EC 2.3.1.30]
cysE (NG743_09815): serine O-acetyltransferase [K00640; EC 2.3.1.30]
NG743_08365: undecaprenyl/decaprenyl-phosphate alpha-N-acetylglucosaminyl 1-phosphate transferase [K02851; EC 2.7.8.33, 2.7.8.35]

The pathway described above: Exopolysaccharide biosynthesis - Dolichospermum heterosporum
KEGG pathway dht00543
Class: Metabolism > Glycan biosynthesis and metabolism
